Organism: Ostreococcus lucimarinus
Source: MapMan bin assignment (Mercator4 X4, Ensembl Plants 39)

Pex13 component (1):
OSTLU_26106

Pex14 component (1):
OSTLU_29149

MapMan bin: Protein translocation > peroxisome > importomer translocation system > cargo-receptor docking complex
Identifier: 23.4.1.2
Parent bin: Protein translocation > peroxisome > importomer translocation system
Child terms with annotated genes: Protein translocation > peroxisome > importomer translocation system > cargo-receptor docking complex > Pex13 component (1); Protein translocation > peroxisome > importomer translocation system > cargo-receptor docking complex > Pex14 component (1)
